One subsystem of EMBL GEMs Burkholderia mallei ATCC 23344, a genome-scale metabolic model of Burkholderia mallei ATCC 23344: 4 reactions and 5 genes.
The model file names no subsystems; reactions are grouped by the subsystem or pathway that their identifiers have in BiGG, VMH, KEGG or MetaCyc, so a group may be only a fragment of its pathway.

1. R R  butanediol dehydrogenase, EC 1.1.1.4
   Nicotinamide adenine dinucleotide + R R 2 3 Butanediol ⇌ H+ + Nicotinamide adenine dinucleotide - reduced + R Acetoin  (cytosol)
   Genes: YP_102876.1

2. Acetoin dehydrogenase, EC 1.1.1.303
   Nicotinamide adenine dinucleotide + R Acetoin → H+ + Nicotinamide adenine dinucleotide - reduced + Diacetyl  (cytosol)
   Genes: YP_102150.1

3. Acetoin dehydrogenase
   Nicotinamide adenine dinucleotide phosphate + R Acetoin → H+ + Nicotinamide adenine dinucleotide phosphate - reduced + Diacetyl  (cytosol)
   Genes: YP_102150.1

4. HCO3 equilibration reaction, EC 4.2.1.1
   CO2 + H2O ⇌ H+ + Bicarbonate  (cytosol)
   Genes: YP_101941.1 or YP_103444.1 or YP_104011.1 (can also be spontaneous)

Subsystem: Butanoate metabolism